Organism: Zhongshania aliphaticivorans. Proteins placed by automatic annotation (unreviewed entries).

Sub-pathway: FAD from FMN
Step 1 of 1: FAD synthase (EC 2.7.7.2); riboflavin kinase (EC 2.7.1.26). Genes: ribF (IHBHHGIJ_03096, A0A5S9QID6)
  FMN + ATP + H(+) = FAD + diphosphate [RHEA:17237]
  riboflavin + ATP = FMN + ADP + H(+) [RHEA:14357]

Pathway: FAD biosynthesis (cofactor biosynthesis) in Zhongshania aliphaticivorans.
